Formaldehyde degradation in Methylobacter tundripaludum

Class: One-carbon metabolism. Proteins placed by automatic annotation (unreviewed entries).

Sub-pathway: formate from formaldehyde (H(4)MPT route)
Step 3 of 5: methenyltetrahydromethanopterin cyclohydrolase (EC 3.5.4.27). Genes: mch (B0F88_10582, A0A2S6H3H5)
  5,10-methenyl-5,6,7,8-tetrahydromethanopterin + H2O = N(5)-formyl-5,6,7,8-tetrahydromethanopterin + H(+) [RHEA:19053]
Step 4 of 5: formylmethanofuran--tetrahydromethanopterin N-formyltransferase (EC 2.3.1.101). Genes: ffsA (B0F88_10336, A0A2S6H582)
  N-formylmethanofuran + 5,6,7,8-tetrahydromethanopterin + H(+) = N(5)-formyl-5,6,7,8-tetrahydromethanopterin + methanofuran [RHEA:18061]
